Phospholipid metabolism in Azospirillum thermophilum

Class: Lipid metabolism. Proteins placed by automatic annotation (unreviewed entries).

Member: acyl phosphate:glycerol-3-phosphate acyltransferase (EC 2.3.1.275). Genes: plsY (DEW08_14425, A0A2S2CS49)
  an acyl phosphate + sn-glycerol 3-phosphate = a 1-acyl-sn-glycero-3-phosphate + phosphate [RHEA:34075]
Member: phosphate acyltransferase (EC 2.3.1.274). Genes: plsX (DEW08_12065, A0A2S2CRE5)
  a fatty acyl-[ACP] + phosphate = an acyl phosphate + holo-[ACP] [RHEA:42292]
